Fatty acid biosynthesis in Hansenula anomala

Class: Lipid metabolism. Proteins placed by automatic annotation (unreviewed entries).

Member: very-long-chain (3R)-3-hydroxyacyl-CoA dehydratase (EC 4.2.1.134). Genes: WICANDRAFT_83938 (A0A1E3P511)
  a very-long-chain (3R)-3-hydroxyacyl-CoA = a very-long-chain (2E)-enoyl-CoA + H2O [RHEA:45812]
Member: very-long-chain 3-oxoacyl-CoA reductase (EC 1.1.1.330). Genes: WICANDRAFT_28709 (A0A1E3P7A1)
  a very-long-chain (3R)-3-hydroxyacyl-CoA + NADP(+) = a very-long-chain 3-oxoacyl-CoA + NADPH + H(+) [RHEA:48680]
Other members. Genes: WICANDRAFT_62526 (A0A1E3P3Y5)
